2-deoxy-D-ribose 1-phosphate degradation in Bifidobacterium catulorum

Class: Carbohydrate degradation. Proteins placed by automatic annotation (unreviewed entries).

Sub-pathway: D-glyceraldehyde 3-phosphate and acetaldehyde from 2-deoxy-alpha-D-ribose 1-phosphate
Step 2 of 2: deoxyribose-phosphate aldolase (EC 4.1.2.4). Genes: deoC (DF200_08030, A0A2U2MR89)
  2-deoxy-D-ribose 5-phosphate = D-glyceraldehyde 3-phosphate + acetaldehyde [RHEA:12821]
